Proteasomal Pup-dependent pathway in Micromonospora zingiberis

Class: Protein degradation. Proteins placed by automatic annotation (unreviewed entries).

Other members. Genes: prcA (E0H26_02830, A0A4R0GSE8), pafA (E0H26_02785, A0A4R0GU54), prcB (E0H26_02835, A0A4R0GU64), pup (E0H26_02845, A0A4R0GYV1)
